L-proline biosynthesis in Pseudarthrobacter chlorophenolicus A6

Class: Amino-acid biosynthesis. Proteins placed by automatic annotation (unreviewed entries).

Sub-pathway: L-glutamate 5-semialdehyde from L-glutamate
Step 1 of 2: glutamate 5-kinase (EC 2.7.2.11). Genes: proB (Achl_2142, B8H9P1)
  L-glutamate + ATP = L-glutamyl 5-phosphate + ADP [RHEA:14877]
Step 2 of 2: glutamate-5-semialdehyde dehydrogenase (EC 1.2.1.41). Genes: proA (Achl_2141, B8H9P0)
  L-glutamate 5-semialdehyde + phosphate + NADP(+) = L-glutamyl 5-phosphate + NADPH + H(+) [RHEA:19541]

Sub-pathway: L-proline from L-glutamate 5-semialdehyde
Step 1 of 1: pyrroline-5-carboxylate reductase (EC 1.5.1.2). Genes: proC (Achl_3146, B8HFR4)
  L-proline + NAD(+) = (S)-1-pyrroline-5-carboxylate + NADH + 2 H(+) [RHEA:14105]
  L-proline + NADP(+) = (S)-1-pyrroline-5-carboxylate + NADPH + 2 H(+) [RHEA:14109]
